10181 (GEMsforTrophicLevels): Vitamin B12 metabolism
Organism: Heterocephalus glaber
4 reactions and 2 genes.

reaction | equation | compartment | EC | gene rule | PMID
HMR_8613 | 2 aquacob(III)alamin + NADH → 2 cob(II)alamin + H+ + 2 H2O + NAD+ | cytosol | - | - | -
Methionine Synthase | cob(II)alamin + SAM → SAH + Methylcobalamin | cytosol | 2.1.1.13 | - | 10377254
HMR_8615 | cob(II)alamin + NADH ⇌ cob(I)alamin + H+ + NAD+ | mitochondria | 2.5.1.17 | Mmaa or Mmab | -
HMR_8616 | ATP + cob(I)alamin + H+ ⇌ cobamide-coenzyme + triphosphate | mitochondria | 2.5.1.17 | Mmaa or Mmab | -

Genes: Mmaa, Mmab